5-phospho-alpha-D-ribose 1-diphosphate biosynthesis in Flintibacter faecis

Class: Metabolic intermediate biosynthesis. Proteins placed by automatic annotation (unreviewed entries).

Sub-pathway: 5-phospho-alpha-D-ribose 1-diphosphate from D-ribose 5-phosphate (route I)
Step 1 of 1: ribose-phosphate diphosphokinase (EC 2.7.6.1). Genes: prs (H8S55_08615, A0A8J6J4B5)
  D-ribose 5-phosphate + ATP = 5-phospho-alpha-D-ribose 1-diphosphate + AMP + H(+) [RHEA:15609]
